L-methionine biosynthesis via salvage pathway in Tepidicaulis marinus

Class: Amino-acid biosynthesis. Proteins placed by automatic annotation (unreviewed entries).

Sub-pathway: S-methyl-5-thio-alpha-D-ribose 1-phosphate from S-methyl-5'-thioadenosine (phosphorylase route)
Step 1 of 1: S-methyl-5'-thioadenosine phosphorylase (EC 2.4.2.28). Genes: mtnP (M2A_2440, A0A081BD23)
  S-methyl-5'-thioadenosine + phosphate = 5-(methylsulfanyl)-alpha-D-ribose 1-phosphate + adenine [RHEA:11852]

Sub-pathway: L-methionine from S-methyl-5-thio-alpha-D-ribose 1-phosphate
Step 1 of 6: S-methyl-5-thioribose-1-phosphate isomerase (EC 5.3.1.23). Genes: mtnA (M2A_2442, A0A081BD25)
  5-(methylsulfanyl)-alpha-D-ribose 1-phosphate = 5-(methylsulfanyl)-D-ribulose 1-phosphate [RHEA:19989]
  5-deoxy-alpha-D-ribose 1-phosphate = 5-deoxy-D-ribulose 1-phosphate [RHEA:61296]
